L-tryptophan degradation via kynurenine pathway in Lepeophtheirus salmonis

Class: Amino-acid degradation. Proteins placed by automatic annotation (unreviewed entries).

Sub-pathway: L-kynurenine from L-tryptophan
Step 1 of 2: tryptophan 2,3-dioxygenase (EC 1.13.11.11). Genes: T23O (C1BTB8)
  L-tryptophan + O2 = N-formyl-L-kynurenine [RHEA:24536]
